Path2Models BMID000000141944: Pantothenate and CoA biosynthesis
Organism: Magnaporthe oryzae (strain 70-15 / ATCC MYA-4617 / FGSC 8958)
10 reactions and 18 genes.
The model assigns no subsystems; reactions are grouped by the KEGG pathway of their KEGG reaction, so a group may be only a fragment of its pathway. Arrows are two-way because the pipeline did not curate directions.

- 2,3-dihydroxy-3-methylbutanoate <=> H2O + 3-methyl-2-oxobutanoate in the intracellular. 2,3-Dihydroxy-3-methylbutanoate hydro-lyase (EC 4.2.1.9), encoded by MGG_01139 or MGG_05345 or MGG_12007.
- 3-methyl-2-oxobutanoate + L-glutamate <=> L-valine zwitterion + 2-oxoglutarate in the intracellular. L-Valine:2-oxoglutarate aminotransferase (EC 2.6.1.42, 2.6.1.6), encoded by MGG_00942 or MGG_02125 or MGG_02489.
- (6R)-5,10-methylenetetrahydrofolate + H2O + 3-methyl-2-oxobutanoate <=> (6S)-5,6,7,8-tetrahydrofolate + 2-dehydropantoate in the intracellular. 5,10-Methylenetetrahydrofolate:3-methyl-2-oxobutanoate hydroxymethyltransferase (EC 2.1.2.11), encoded by MGG_00599.
- H(+) + NADPH + 2-dehydropantoate <=> NADP(+) + (R)-pantoate in the intracellular. (R)-Pantoate:NADP+ 2-oxidoreductase (EC 1.1.1.169), encoded by MGG_01626 or MGG_02737.
- H(+) + diphosphate(3-) + AMP + (R)-pantothenate <=> beta-alanine zwitterion + ATP + (R)-pantoate in the intracellular. (R)-Pantoate:beta-alanine ligase (AMP-forming) (EC 6.3.2.1), encoded by MGG_01895.
- H(+) + L-aspartate(1-) <=> CO(2) + beta-alanine zwitterion in the intracellular. L-aspartate 1-carboxy-lyase (beta-alanine-forming) (EC 4.1.1.11, 4.1.1.15), encoded by MGG_02378 or MGG_02817 or MGG_03869.
- H2O + (R)-pantothenate <=> beta-alanine zwitterion + (R)-pantoate in the intracellular. Pantothenate amidohydrolase (EC 3.5.1.22), encoded by MGG_01895.
- H(+) + 2 pyruvate <=> CO(2) + 2-acetyllactate in the intracellular. pyruvate:pyruvate acetaldehydetransferase (decarboxylating) (EC 2.2.1.6, 4.1.3.18), encoded by MGG_01104 or MGG_03945 or MGG_06868.
- H(+) + N-[(R)-4-phosphonatopantothenoyl]-L-cysteinate <=> CO(2) + D-pantetheine 4'-phosphate in the intracellular. N-[(R)-4'-Phosphopantothenoyl]-L-cysteine carboxy-lyase (EC 4.1.1.36), encoded by MGG_09544.
- H(+) + CoA + ADP <=> ATP + 3'-dephospho-CoA(2-) in the intracellular. ATP:dephospho-CoA 3'-phosphotransferase (EC 2.7.1.24), encoded by MGG_11322.

Genes: MGG_00942, MGG_02125, MGG_02489, MGG_01139, MGG_05345, MGG_12007, MGG_01104, MGG_03945, MGG_06868, MGG_01895, MGG_02378, MGG_02817, MGG_03869, MGG_11322, MGG_09544, MGG_01626, MGG_02737, MGG_00599